Organism: Eucalyptus grandis
Source: MapMan bin assignment (PLAZA 5.0)

Genes assigned to this bin (2):
- LOC104452082 (protein ULTRAPETALA 2)
- LOC104424866 (protein ULTRAPETALA 1)

MapMan bin: RNA biosynthesis > transcriptional regulation > transcription factor (ULT)
Identifier: 15.5.42
Parent bin: RNA biosynthesis > transcriptional regulation
